A KEGG organism pathway
Organism: Sphingopyxis indica (Prokaryotes > Bacteria > Alphaproteobacteria > Sphingopyxis)
Projected from a reference pathway through KEGG orthologs, so not all of it need apply to this organism.
Only part of this genome's gene assignments is listed here.

## Reactions
  Perillyl aldehyde => Perillic acid. Perillyl aldehyde + H2O + NAD+ <=> Perillic acid + NADH + H+ (R06366, EC 1.2.1.3). Catalysed by aldehyde dehydrogenase (NAD+): KNJ79_03860.

The pathway described above: Limonene and pinene degradation - Sphingopyxis indica
KEGG pathway sina00903
Class: Metabolism > Metabolism of terpenoids and polyketides
